Cell wall organisation > pectin > homogalacturonan > biosynthesis
Spirodela polyrhiza, MapMan bin assignment (MapMan store resource 545)

Identifier: 21.3.1.1
Parent bin: Cell wall organisation > pectin > homogalacturonan
Child terms with annotated genes: Cell wall organisation > pectin > homogalacturonan > biosynthesis > GAUT1:GAUT7 galacturonosyltransferase heterodimer (3); Cell wall organisation > pectin > homogalacturonan > biosynthesis > methyltransferase (QUA) (1); Cell wall organisation > pectin > homogalacturonan > biosynthesis > methyltransferase (CGR) (1)

Cell wall organisation > pectin > homogalacturonan > biosynthesis > GAUT1:GAUT7 galacturonosyltransferase heterodimer (3):
spipo2g0012100, spipo3g0011500, spipo29g0010100

Cell wall organisation > pectin > homogalacturonan > biosynthesis > methyltransferase (QUA) (1):
spipo17g0017100

Cell wall organisation > pectin > homogalacturonan > biosynthesis > methyltransferase (CGR) (1):
spipo3g0109400
